Organism: Colletotrichum chlorophyti. Proteins placed by automatic annotation (unreviewed entries).

Member: gamma-glutamyltransferase (EC 2.3.2.2); glutathione gamma-glutamate hydrolase (EC 3.4.19.13). Genes: CCHL11_04377 (A0A1Q8RLS3)
  an N-terminal (5-L-glutamyl)-[peptide] + an alpha-amino acid = 5-L-glutamyl amino acid + an N-terminal L-alpha-aminoacyl-[peptide] [RHEA:23904]
  an S-substituted glutathione + H2O = an S-substituted L-cysteinylglycine + L-glutamate [RHEA:59468]
  glutathione + H2O = L-cysteinylglycine + L-glutamate [RHEA:28807]
Member: glutathione gamma-glutamate hydrolase (EC 3.4.19.13); gamma-glutamyltransferase (EC 2.3.2.2). Genes: CCHL11_01582 (A0A1Q8RY73)
  glutathione + H2O = L-cysteinylglycine + L-glutamate [RHEA:28807]
  an N-terminal (5-L-glutamyl)-[peptide] + an alpha-amino acid = 5-L-glutamyl amino acid + an N-terminal L-alpha-aminoacyl-[peptide] [RHEA:23904]
  an S-substituted glutathione + H2O = an S-substituted L-cysteinylglycine + L-glutamate [RHEA:59468]

Pathway: glutathione metabolism (sulfur metabolism) in Colletotrichum chlorophyti.
